Chorismate biosynthesis in Bradyrhizobium huanghuaihaiense

Class: Metabolic intermediate biosynthesis. Proteins placed by automatic annotation (unreviewed entries).

Sub-pathway: chorismate from D-erythrose 4-phosphate and phosphoenolpyruvate
Step 1 of 7: 3-deoxy-7-phosphoheptulonate synthase (EC 2.5.1.54). Genes: IQ16_06649 (A0A562QZT2)
  D-erythrose 4-phosphate + phosphoenolpyruvate + H2O = 7-phospho-2-dehydro-3-deoxy-D-arabino-heptonate + phosphate [RHEA:14717]
Step 2 of 7: 3-dehydroquinate synthase (EC 4.2.3.4). Genes: aroB (IQ16_03787, A0A562RPZ5)
  7-phospho-2-dehydro-3-deoxy-D-arabino-heptonate = 3-dehydroquinate + phosphate [RHEA:21968]
Step 3 of 7: 3-dehydroquinate dehydratase (EC 4.2.1.10). Genes: aroQ (IQ16_06758, A0A562R045), aroQ (IQ16_06081, A0A562R3W4), aroQ (IQ16_05019, A0A562RCS7)
  3-dehydroquinate = 3-dehydroshikimate + H2O [RHEA:21096]
Step 4 of 7: shikimate dehydrogenase (NADP(+)) (EC 1.1.1.25). Genes: aroE (IQ16_08171, A0A562QNF9), aroE (IQ16_06087, A0A562R3Y8), aroE (IQ16_06086, A0A562R3Z6), aroE (IQ16_05544, A0A562R937), IQ16_02410 (A0A562RUT0)
  shikimate + NADP(+) = 3-dehydroshikimate + NADPH + H(+) [RHEA:17737]
Step 5 of 7: shikimate kinase (EC 2.7.1.71). Genes: aroK (IQ16_05562, A0A562R8M0), aroK (IQ16_03786, A0A562RP31)
  shikimate + ATP = 3-phosphoshikimate + ADP + H(+) [RHEA:13121]
Step 6 of 7: 3-phosphoshikimate 1-carboxyvinyltransferase (EC 2.5.1.19). Genes: aroA (IQ16_00340, A0A562S4I1)
  3-phosphoshikimate + phosphoenolpyruvate = 5-O-(1-carboxyvinyl)-3-phosphoshikimate + phosphate [RHEA:21256]
Step 7 of 7: chorismate synthase (EC 4.2.3.5). Genes: aroC (IQ16_06303, A0A562R4E9)
  5-O-(1-carboxyvinyl)-3-phosphoshikimate = chorismate + phosphate [RHEA:21020]
